Organism: Trichinella britovi. Proteins placed by automatic annotation (unreviewed entries).

Sub-pathway: selenocysteinyl-tRNA(Sec) from L-seryl-tRNA(Sec) (archaeal/eukaryal route)
Step 2 of 2: O-phospho-L-seryl-tRNA(Sec):L-selenocysteinyl-tRNA synthase (EC 2.9.1.2). Genes: sepsecs (T03_11836, A0A0V1DB90)
  O-phospho-L-seryl-tRNA(Sec) + selenophosphate + H2O = L-selenocysteinyl-tRNA(Sec) + 2 phosphate [RHEA:25041]

Pathway: selenocysteinyl-tRNA(Sec) biosynthesis (aminoacyl-trna biosynthesis) in Trichinella britovi.
